A KEGG organism pathway
Organism: Oceanisphaera profunda (Prokaryotes > Bacteria > other Gammaproteobacteria > Oceanisphaera)
Projected from a reference pathway through KEGG orthologs, so not all of it need apply to this organism.

Reaction sequence 1
1. L-Aspartate => 4-Phospho-L-aspartate. ATP + L-Aspartate <=> ADP + 4-Phospho-L-aspartate (R00480, EC 2.7.2.4). Catalysed by aspartate kinase: CBP31_00690, CBP31_01700; bifunctional aspartokinase / homoserine dehydrogenase 2: CBP31_08675.
2. 4-Phospho-L-aspartate => L-Aspartate 4-semialdehyde. L-Aspartate 4-semialdehyde + Orthophosphate + NADP+ <=> 4-Phospho-L-aspartate + NADPH + H+ (R02291, EC 1.2.1.11). Catalysed by aspartate-semialdehyde dehydrogenase: CBP31_04020.
3. L-Aspartate 4-semialdehyde => (2S,4S)-4-Hydroxy-2,3,4,5-tetrahydrodipicolinate. L-Aspartate 4-semialdehyde + Pyruvate <=> (2S,4S)-4-Hydroxy-2,3,4,5-tetrahydrodipicolinate + H2O (R10147, EC 4.3.3.7). Catalysed by 4-hydroxy-tetrahydrodipicolinate synthase: CBP31_07880, CBP31_09970.
4. (2S,4S)-4-Hydroxy-2,3,4,5-tetrahydrodipicolinate => 2,3,4,5-Tetrahydrodipicolinate. 2,3,4,5-Tetrahydrodipicolinate + NAD+ + H2O <=> (2S,4S)-4-Hydroxy-2,3,4,5-tetrahydrodipicolinate + NADH + H+ (R04198, EC 1.17.1.8). Catalysed by 4-hydroxy-tetrahydrodipicolinate reductase: CBP31_13745. Alternatively: 2,3,4,5-Tetrahydrodipicolinate + NADP+ + H2O <=> (2S,4S)-4-Hydroxy-2,3,4,5-tetrahydrodipicolinate + NADPH + H+ (R04199, EC 1.17.1.8). Catalysed by 4-hydroxy-tetrahydrodipicolinate reductase: CBP31_13745.
5. 2,3,4,5-Tetrahydrodipicolinate => L-2-Amino-6-oxoheptanedioate. L-2-Amino-6-oxoheptanedioate <=> 2,3,4,5-Tetrahydrodipicolinate + H2O (R04336). Non-enzymatic.
6. L-2-Amino-6-oxoheptanedioate <=> meso-2,6-Diaminoheptanedioate. meso-2,6-Diaminoheptanedioate + NADP+ + H2O <=> L-2-Amino-6-oxoheptanedioate + Ammonia + NADPH + H+ (R02755, EC 1.4.1.16). Catalysed by diaminopimelate dehydrogenase: CBP31_13355.
7. meso-2,6-Diaminoheptanedioate => L-Lysine. meso-2,6-Diaminoheptanedioate <=> L-Lysine + CO2 (R00451, EC 4.1.1.20). Catalysed by diaminopimelate decarboxylase: CBP31_00905, CBP31_07710.

Reaction sequence 2 (genes listed for only part of it)
1. L-Aspartate => 4-Phospho-L-aspartate. Reaction R00480 (CBP31_00690, CBP31_01700, CBP31_08675), as in step 1 of reaction sequence 1.
2. 4-Phospho-L-aspartate => L-Aspartate 4-semialdehyde. Reaction R02291 (CBP31_04020), as in step 2 of reaction sequence 1.
3. L-Aspartate 4-semialdehyde => (2S,4S)-4-Hydroxy-2,3,4,5-tetrahydrodipicolinate. Reaction R10147 (CBP31_07880, CBP31_09970), as in step 3 of reaction sequence 1.
4. (2S,4S)-4-Hydroxy-2,3,4,5-tetrahydrodipicolinate => 2,3,4,5-Tetrahydrodipicolinate. Reaction R04198 (CBP31_13745), as in step 4 of reaction sequence 1. Alternatively: Reaction R04199 (CBP31_13745), as in step 4 of reaction sequence 1.
5. 2,3,4,5-Tetrahydrodipicolinate => N-Succinyl-2-L-amino-6-oxoheptanedioate. Succinyl-CoA + 2,3,4,5-Tetrahydrodipicolinate + H2O <=> CoA + N-Succinyl-2-L-amino-6-oxoheptanedioate (R04365, EC 2.3.1.117). Catalysed by 2,3,4,5-tetrahydropyridine-2,6-dicarboxylate N-succinyltransferase: CBP31_00910.
6. N-Succinyl-2-L-amino-6-oxoheptanedioate <=> N-Succinyl-LL-2,6-diaminoheptanedioate. N-Succinyl-LL-2,6-diaminoheptanedioate + 2-Oxoglutarate <=> N-Succinyl-2-L-amino-6-oxoheptanedioate + L-Glutamate (R04475, EC 2.6.1.17). Catalysed by acetylornithine/N-succinyldiaminopimelate aminotransferase: CBP31_04225.
7. N-Succinyl-LL-2,6-diaminoheptanedioate => LL-2,6-Diaminoheptanedioate. Reaction R02734. No gene is listed for this step.
8. LL-2,6-Diaminoheptanedioate <=> meso-2,6-Diaminoheptanedioate (R02735, EC 5.1.1.7). Catalysed by diaminopimelate epimerase: CBP31_07715.
9. meso-2,6-Diaminoheptanedioate => L-Lysine. Reaction R00451 (CBP31_00905, CBP31_07710), as in step 7 of reaction sequence 1.

Further reactions
- 2-Oxoadipate <=> L-2-Aminoadipate. L-2-Aminoadipate + 2-Oxoglutarate <=> 2-Oxoadipate + L-Glutamate (R01939, EC 2.6.1.39). Catalysed by 2-aminoadipate transaminase: CBP31_10040.
- meso-2,6-Diaminoheptanedioate => UDP-N-acetylmuramoyl-L-alanyl-gamma-D-glutamyl-meso-2,6-diaminopimelate. ATP + UDP-N-acetylmuramoyl-L-alanyl-D-glutamate + meso-2,6-Diaminoheptanedioate <=> ADP + Orthophosphate + UDP-N-acetylmuramoyl-L-alanyl-gamma-D-glutamyl-meso-2,6-diaminopimelate (R02788, EC 6.3.2.13). Catalysed by UDP-N-acetylmuramoyl-L-alanyl-D-glutamate--2,6-diaminopimelate ligase: CBP31_09790.
- UDP-N-acetylmuramoyl-L-alanyl-gamma-D-glutamyl-meso-2,6-diaminopimelate => UDP-N-acetylmuramoyl-L-alanyl-D-glutamyl-6-carboxy-L-lysyl-D-alanyl-D-alanine. ATP + UDP-N-acetylmuramoyl-L-alanyl-gamma-D-glutamyl-meso-2,6-diaminopimelate + D-Alanyl-D-alanine <=> ADP + Orthophosphate + UDP-N-acetylmuramoyl-L-alanyl-D-glutamyl-6-carboxy-L-lysyl-D-alanyl-D-alanine (R04617, EC 6.3.2.10). Catalysed by UDP-N-acetylmuramoyl-tripeptide--D-alanyl-D-alanine ligase: murF (CBP31_09795).
- L-Homoserine <=> L-Aspartate 4-semialdehyde. L-Homoserine + NAD+ <=> L-Aspartate 4-semialdehyde + NADH + H+ (R01773, EC 1.1.1.3). Catalysed by bifunctional aspartokinase / homoserine dehydrogenase 2: CBP31_08675.
- L-Homoserine <=> L-Aspartate 4-semialdehyde. L-Homoserine + NADP+ <=> L-Aspartate 4-semialdehyde + NADPH + H+ (R01775, EC 1.1.1.3). Catalysed by bifunctional aspartokinase / homoserine dehydrogenase 2: CBP31_08675.

This pathway is Lysine biosynthesis - Oceanisphaera profunda.
KEGG pathway opf00300
Class: Metabolism > Amino acid metabolism

Modules complete in this genome
- Lysine biosynthesis, DAP dehydrogenase pathway, aspartate => lysine (M00526)
